Protein glycosylation in Ictalurus punctatus

Class: Protein modification. Proteins placed by automatic annotation (unreviewed entries).

Member: alpha-1,3-mannosyl-glycoprotein 2-beta-N-acetylglucosaminyltransferase (EC 2.4.1.101). Genes: Mgat1 (W5UBY9), MGAT1 (W5UI97), mgat1b (A0A2D0S2F6), mgat1a (A0A2D0SWU1)
  N(4)-(alpha-D-Man-(1->3)-[alpha-D-Man-(1->3)-[alpha-D-Man-(1->6)]-alpha-D-Man-(1->6)]-beta-D-Man-(1->4)-beta-D-GlcNAc-(1->4)-beta-D-GlcNAc)-L-asparaginyl-[protein] (N-glucan mannose isomer 5A1,2) + UDP-N-acetyl-alpha-D-glucosamine = N(4)-{beta-D-GlcNAc-(1->2)-alpha-D-Man-(1->3)-[alpha-D-Man-(1->3)-[alpha-D-Man-(1->6)]-alpha-D-Man-(1->6)]-beta-D-Man-(1->4)-beta-D-GlcNAc-(1->4)-beta-D-GlcNAc}-L-asparaginyl-[protein] + UDP + H(+) [RHEA:11456]
Member: D-ribitol-5-phosphate cytidylyltransferase (EC 2.7.7.40). Genes: crppa (A0A2D0SSG2)
  D-ribitol 5-phosphate + CTP + H(+) = CDP-L-ribitol + diphosphate [RHEA:12456]
  D-ribose 5-phosphate + CTP + H(+) = CDP-D-ribose + diphosphate [RHEA:53872]
  D-ribulose 5-phosphate + CTP + H(+) = CDP-D-ribulose + diphosphate [RHEA:53612]
Member: glycoprotein 6-alpha-L-fucosyltransferase (EC 2.4.1.68). Genes: fut8b (A0A2D0PXY9), fut8a (A0A2D0RPI6)
  N(4)-{beta-D-GlcNAc-(1->2)-alpha-D-Man-(1->3)-[beta-D-GlcNAc-(1->2)-alpha-D-Man-(1->6)]-beta-D-Man-(1->4)-beta-D-GlcNAc-(1->4)-beta-D-GlcNAc}-L-asparaginyl-[protein] + GDP-beta-L-fucose = an N(4)-{beta-D-GlcNAc-(1->2)-alpha-D-Man-(1->3)-[beta-D-GlcNAc-(1->2)-alpha-D-Man-(1->6)]-beta-D-Man-(1->4)-beta-D-GlcNAc-(1->4)-[alpha-L-Fuc-(1->6)]-beta-D-GlcNAc}-L-asparaginyl-[protein] + GDP + H(+) [RHEA:12985]
Member: UDP-N-acetylglucosamine--dolichyl-phosphate N-acetylglucosaminephosphotransferase (EC 2.7.8.15). Genes: dpagt1 (A0A2D0QBA1)
  a di-trans,poly-cis-dolichyl phosphate + UDP-N-acetyl-alpha-D-glucosamine = an N-acetyl-alpha-D-glucosaminyl-diphospho-di-trans,poly-cis-dolichol + UMP [RHEA:13289]
Member: dolichyldiphosphatase (EC 3.6.1.43). Genes: dolpp1 (A0A2D0T163)
  a di-trans,poly-cis-dolichyl diphosphate + H2O = a di-trans,poly-cis-dolichyl phosphate + phosphate + H(+) [RHEA:14385]
Member: xylosylprotein 4-beta-galactosyltransferase (EC 2.4.1.133). Genes: B4GT7 (E3TDS8), b4galt7 (A0A2D0RE44)
  3-O-(beta-D-xylosyl)-L-seryl-[protein] + UDP-alpha-D-galactose = 3-O-(beta-D-galactosyl-(1->4)-beta-D-xylosyl)-L-seryl-[protein] + UDP + H(+) [RHEA:15297]
Member: N-acetylgalactosaminide beta-1,3-galactosyltransferase (EC 2.4.1.122). Genes: c1galt1b (W5UJY0), c1galt1lb (A0A2D0S1B5), c1galt1la (A0A2D0SKS0)
  an N-acetyl-alpha-D-galactosaminyl derivative + UDP-alpha-D-galactose = a beta-D-galactosyl-(1->3)-N-acetyl-alpha-D-galactosaminyl derivative + UDP + H(+) [RHEA:15621]
Member: dolichyl-phosphate-mannose--protein mannosyltransferase (EC 2.4.1.109). Genes: pomt1 (A0A2D0PQU5), pomt2 (A0A2D0RR61)
  a di-trans,poly-cis-dolichyl beta-D-mannosyl phosphate + L-seryl-[protein] = 3-O-(alpha-D-mannosyl)-L-seryl-[protein] + a di-trans,poly-cis-dolichyl phosphate + H(+) [RHEA:17377]
  a di-trans,poly-cis-dolichyl beta-D-mannosyl phosphate + L-threonyl-[protein] = 3-O-(alpha-D-mannosyl)-L-threonyl-[protein] + a di-trans,poly-cis-dolichyl phosphate + H(+) [RHEA:53396]
Member: N-acetyllactosamine synthase (EC 2.4.1.90). Genes: B4galt1 (W5UB25), B4GALT4 (W5UB28), si:dkey-199f5.8 (A0A2D0PPE6), b4galt4 (A0A2D0QBQ6), LOC108260689 (A0A2D0QGS2), b4galt2 (A0A2D0RAM5), b4galt1l (A0A2D0ST98)
  N-acetyl-D-glucosamine + UDP-alpha-D-galactose = beta-D-galactosyl-(1->4)-N-acetyl-D-glucosamine + UDP + H(+) [RHEA:17745]
Member: N-acetyllactosamine synthase (EC 2.4.1.90); neolactotriaosylceramide beta-1,4-galactosyltransferase (EC 2.4.1.275); beta-N-acetylglucosaminylglycopeptide beta-1,4-galactosyltransferase (EC 2.4.1.38). Genes: b4galt3 (A0A2D0SKT8)
  N-acetyl-D-glucosamine + UDP-alpha-D-galactose = beta-D-galactosyl-(1->4)-N-acetyl-D-glucosamine + UDP + H(+) [RHEA:17745]
  a beta-D-GlcNAc-(1->3)-beta-D-Gal-(1->4)-beta-D-Glc-(1<->1)-Cer(d18:1(4E)) + UDP-alpha-D-galactose = a neolactoside nLc4Cer(d18:1(4E)) + UDP + H(+) [RHEA:31499]
  an N-acetyl-beta-D-glucosaminyl derivative + UDP-alpha-D-galactose = a beta-D-galactosyl-(1->4)-N-acetyl-beta-D-glucosaminyl derivative + UDP + H(+) [RHEA:22932]
  a neolactoside IV(3)-beta-GlcNAc-nLc4Cer + UDP-alpha-D-galactose = a neolactoside nLc6Cer + UDP + H(+) [RHEA:62548]
  a beta-D-glucosylceramide + UDP-alpha-D-galactose = a beta-D-galactosyl-(1->4)-beta-D-glucosyl-(1<->1)-ceramide + UDP + H(+) [RHEA:62552]
Member: N-acetyllactosamine synthase (EC 2.4.1.90); neolactotriaosylceramide beta-1,4-galactosyltransferase (EC 2.4.1.275); beta-N-acetylglucosaminylglycopeptide beta-1,4-galactosyltransferase (EC 2.4.1.38). Genes: B4GALT3 (W5UF28)
  N-acetyl-D-glucosamine + UDP-alpha-D-galactose = beta-D-galactosyl-(1->4)-N-acetyl-D-glucosamine + UDP + H(+) [RHEA:17745]
  a beta-D-GlcNAc-(1->3)-beta-D-Gal-(1->4)-beta-D-Glc-(1<->1)-Cer(d18:1(4E)) + UDP-alpha-D-galactose = a neolactoside nLc4Cer(d18:1(4E)) + UDP + H(+) [RHEA:31499]
  an N-acetyl-beta-D-glucosaminyl derivative + UDP-alpha-D-galactose = a beta-D-galactosyl-(1->4)-N-acetyl-beta-D-glucosaminyl derivative + UDP + H(+) [RHEA:22932]
  a beta-D-glucosylceramide + UDP-alpha-D-galactose = a beta-D-galactosyl-(1->4)-beta-D-glucosyl-(1<->1)-ceramide + UDP + H(+) [RHEA:62552]
  a neolactoside IV(3)-beta-GlcNAc-nLc4Cer + UDP-alpha-D-galactose = a neolactoside nLc6Cer + UDP + H(+) [RHEA:62548]
Member: N-acetylglucosaminyl-proteoglycan 4-beta-glucuronosyltransferase (EC 2.4.1.225); glucuronosyl-N-acetylglucosaminyl-proteoglycan 4-alpha-N-acetylglucosaminyltransferase (EC 2.4.1.224). Genes: ext1c (W5UJD3), ext1a (A0A2D0PT25), ext1b (A0A2D0PVK5)
  3-O-{alpha-D-GlcNAc-[(1->4)-beta-D-GlcA-(1->4)-alpha-D-GlcNAc](n)-(1->4)-beta-D-GlcA-(1->3)-beta-D-Gal-(1->3)-beta-D-Gal-(1->4)-beta-D-Xyl}-L-seryl-[protein] + UDP-alpha-D-glucuronate = 3-O-{[(1->4)-beta-D-GlcA-(1->4)-alpha-D-GlcNAc](n+1)-(1->4)-beta-D-GlcA-(1->3)-beta-D-Gal-(1->3)-beta-D-Gal-(1->4)-beta-D-Xyl}-L-seryl-[protein] + UDP + H(+) [RHEA:20908]
  3-O-{[(1->4)-beta-D-GlcA-(1->4)-alpha-D-GlcNAc](n)-(1->4)-beta-D-GlcA-(1->3)-beta-D-Gal-(1->3)-beta-D-Gal-(1->4)-beta-D-Xyl}-L-seryl-[protein] + UDP-N-acetyl-alpha-D-glucosamine = 3-O-{alpha-D-GlcNAc-[(1->4)-beta-D-GlcA-(1->4)-alpha-D-GlcNAc](n)-(1->4)-beta-D-GlcA-(1->3)-beta-D-Gal-(1->3)-beta-D-Gal-(1->4)-beta-D-Xyl}-L-seryl-[protein] + UDP + H(+) [RHEA:16213]
Member: dolichyl-phosphate beta-D-mannosyltransferase (EC 2.4.1.83). Genes: DPM1 (W5UB05)
  a di-trans,poly-cis-dolichyl phosphate + GDP-alpha-D-mannose = a di-trans,poly-cis-dolichyl beta-D-mannosyl phosphate + GDP [RHEA:21184]
Member: dolichyl-diphosphooligosaccharide--protein glycotransferase (EC 2.4.99.18). Genes: stt3b (A0A2D0RNY5), stt3a (A0A2D0SNU6)
  a di-trans,poly-cis-dolichyl diphosphooligosaccharide + L-asparaginyl-[protein] = N(4)-(oligosaccharide-(1->4)-N-acetyl-beta-D-glucosaminyl-(1->4)-N-acetyl-beta-D-glucosaminyl)-L-asparaginyl-[protein] + a di-trans,poly-cis-dolichyl diphosphate + H(+) [RHEA:22980]
Member: galactosylgalactosylxylosylprotein 3-beta-glucuronosyltransferase (EC 2.4.1.135). Genes: B3GAT2 (W5UEU1), b3gat1a (A0A2D0QQF5), b3gat3 (A0A2D0RDR0), b3gat1b (A0A2D0SQ30)
  3-O-(beta-D-galactosyl-(1->3)-beta-D-galactosyl-(1->4)-beta-D-xylosyl)-L-seryl-[protein] + UDP-alpha-D-glucuronate = 3-O-(beta-D-GlcA-(1->3)-beta-D-Gal-(1->3)-beta-D-Gal-(1->4)-beta-D-Xyl)-L-seryl-[protein] + UDP + H(+) [RHEA:24168]
Member: GDP-Man:Man1GlcNAc2-PP-dolichol alpha-1,3-mannosyltransferase (EC 2.4.1.132); GDP-Man:Man2GlcNAc2-PP-dolichol alpha-1,6-mannosyltransferase (EC 2.4.1.257). Genes: alg2 (A0A2D0PRP6)
  a beta-D-Man-(1->4)-beta-D-GlcNAc-(1->4)-alpha-D-GlcNAc-diphospho-di-trans,poly-cis-dolichol + GDP-alpha-D-mannose = an alpha-D-Man-(1->3)-beta-D-Man-(1->4)-beta-D-GlcNAc-(1->4)-alpha-D-GlcNAc-diphospho-di-trans,poly-cis-dolichol + GDP + H(+) [RHEA:29515]
  an alpha-D-Man-(1->3)-beta-D-Man-(1->4)-beta-D-GlcNAc-(1->4)-alpha-D-GlcNAc-diphospho-di-trans,poly-cis-dolichol + GDP-alpha-D-mannose = an alpha-D-Man-(1->3)-[alpha-D-Man-(1->6)]-beta-D-Man-(1->4)-beta-D-GlcNAc-(1->4)-alpha-D-GlcNAc-diphospho-di-trans,poly-cis-dolichol + GDP + H(+) [RHEA:29519]
  an alpha-D-Man-(1->6)-beta-D-Man-(1->4)-beta-D-GlcNAc-(1->4)-alpha-D-GlcNAc-diphospho-di-trans,poly-cis-dolichol + GDP-alpha-D-mannose = an alpha-D-Man-(1->3)-[alpha-D-Man-(1->6)]-beta-D-Man-(1->4)-beta-D-GlcNAc-(1->4)-alpha-D-GlcNAc-diphospho-di-trans,poly-cis-dolichol + GDP + H(+) [RHEA:79027]
  a beta-D-Man-(1->4)-beta-D-GlcNAc-(1->4)-alpha-D-GlcNAc-diphospho-di-trans,poly-cis-dolichol + GDP-alpha-D-mannose = an alpha-D-Man-(1->6)-beta-D-Man-(1->4)-beta-D-GlcNAc-(1->4)-alpha-D-GlcNAc-diphospho-di-trans,poly-cis-dolichol + GDP + H(+) [RHEA:79023]
Member: GDP-Man:Man3GlcNAc2-PP-dolichol alpha-1,2-mannosyltransferase (EC 2.4.1.131). Genes: alg11 (W5U963)
  an alpha-D-Man-(1->3)-[alpha-D-Man-(1->6)]-beta-D-Man-(1->4)-beta-D-GlcNAc-(1->4)-alpha-D-GlcNAc-diphospho-di-trans,poly-cis-dolichol + 2 GDP-alpha-D-mannose = an alpha-D-Man-(1->2)-alpha-D-Man-(1->2)-alpha-D-Man-(1->3)-[alpha-D-Man-(1->6)]-beta-D-Man-(1->4)-beta-D-GlcNAc-(1->4)-alpha-D-GlcNAc-diphospho-di-trans,poly-cis-dolichol + 2 GDP + 2 H(+) [RHEA:29523]
Member: dolichyl-P-Man:Man5GlcNAc2-PP-dolichol alpha-1,3-mannosyltransferase (EC 2.4.1.258). Genes: alg3 (A0A2D0TAC0)
  an alpha-D-Man-(1->2)-alpha-D-Man-(1->2)-alpha-D-Man-(1->3)-[alpha-D-Man-(1->6)]-beta-D-Man-(1->4)-beta-D-GlcNAc-(1->4)-alpha-D-GlcNAc-diphospho-di-trans,poly-cis-dolichol + a di-trans,poly-cis-dolichyl beta-D-mannosyl phosphate = an alpha-D-Man-(1->2)-alpha-D-Man-(1->2)-alpha-D-Man-(1->3)-[alpha-D-Man-(1->3)-alpha-D-Man-(1->6)]-beta-D-Man-(1->4)-beta-D-GlcNAc-(1->4)-alpha-D-GlcNAc-diphospho-di-trans,poly-cis-dolichol + a di-trans,poly-cis-dolichyl phosphate + H(+) [RHEA:29527]
Member: dolichyl-P-Man:Man7GlcNAc2-PP-dolichol alpha-1,6-mannosyltransferase (EC 2.4.1.260). Genes: alg12 (A0A2D0T4F1)
  an alpha-D-Man-(1->2)-alpha-D-Man-(1->2)-alpha-D-Man-(1->3)-[alpha-D-Man-(1->2)-alpha-D-Man-(1->3)-alpha-D-Man-(1->6)]-beta-D-Man-(1->4)-beta-D-GlcNAc-(1->4)-alpha-D-GlcNAc-diphospho-di-trans,poly-cis-dolichol + a di-trans,poly-cis-dolichyl beta-D-mannosyl phosphate = an alpha-D-Man-(1->2)-alpha-D-Man-(1->2)-alpha-D-Man-(1->3)-[alpha-D-Man-(1->2)-alpha-D-Man-(1->3)-[alpha-D-Man-(1->6)]-alpha-D-Man-(1->6)]-beta-D-Man-(1->4)-beta-D-GlcNAc-(1->4)-alpha-D-GlcNAc-diphospho-di-trans,poly-cis-dolichol + a di-trans,poly-cis-dolichyl phosphate + H(+) [RHEA:29535]
Member: glucosylceramide beta-1,4-galactosyltransferase (EC 2.4.1.274). Genes: B4galt6 (W5UIH8), B4galt5 (W5ULS0), b4galt5 (A0A2D0SL49)
  a beta-D-glucosyl-(1<->1')-N-acylsphing-4-enine + UDP-alpha-D-galactose = a beta-D-Gal-(1->4)-beta-D-Glc-(1<->1)-Cer(d18:1(4E)) + UDP + H(+) [RHEA:31495]
Member: protein O-mannose beta-1,4-N-acetylglucosaminyltransferase (EC 2.4.1.312). Genes: pomgnt2 (A0A2D0RFP4)
  3-O-(alpha-D-mannosyl)-L-threonyl-[protein] + UDP-N-acetyl-alpha-D-glucosamine = 3-O-(N-acetyl-beta-D-glucosaminyl-(1->4)-alpha-D-mannosyl)-L-threonyl-[protein] + UDP + H(+) [RHEA:37663]
Member. Genes: b4gat1 (A0A2D0RBI4)
  3-O-[beta-D-Xyl-(1->4)-Rib-ol-P-Rib-ol-P-3-beta-D-GalNAc-(1->3)-beta-D-GlcNAc-(1->4)-(O-6-P-alpha-D-Man)]-Thr-[protein] + UDP-alpha-D-glucuronate = 3-O-[beta-D-GlcA-(1->3)-beta-D-Xyl-(1->4)-Rib-ol-P-Rib-ol-P-3-beta-D-GalNAc-(1->3)-beta-D-GlcNAc-(1->4)-(O-6-P-alpha-D-Man)]-Thr-[protein] + UDP + H(+) [RHEA:46860]
Member: polypeptide N-acetylgalactosaminyltransferase (EC 2.4.1.41). Genes: GALNT2 (W5UB59), Galnt11 (W5UK66), galntl6 (A0A2D0QQI0), galnt3 (A0A2D0R867), galnt16 (A0A2D0RQE0), galnt14 (A0A2D0SE92), galnt6 (A0A2D0SJC2), galnt10 (A0A2D0SZ73)
  L-threonyl-[protein] + UDP-N-acetyl-alpha-D-galactosamine = a 3-O-[N-acetyl-alpha-D-galactosaminyl]-L-threonyl-[protein] + UDP + H(+) [RHEA:52424]
  L-seryl-[protein] + UDP-N-acetyl-alpha-D-galactosamine = a 3-O-[N-acetyl-alpha-D-galactosaminyl]-L-seryl-[protein] + UDP + H(+) [RHEA:23956]
Member: ditrans,polycis-polyprenyl diphosphate synthase [(2E,6E)-farnesyl diphosphate specific] (EC 2.5.1.87). Genes: nus1 (W5UCZ9)
  n isopentenyl diphosphate + (2E,6E)-farnesyl diphosphate = a di-trans,poly-cis-polyprenyl diphosphate + n diphosphate [RHEA:53008]
Member: dolichyl-phosphate-mannose--protein mannosyltransferase (EC 2.4.1.109). Genes: POMT1 (W5UJS5)
  a di-trans,poly-cis-dolichyl beta-D-mannosyl phosphate + L-threonyl-[protein] = 3-O-(alpha-D-mannosyl)-L-threonyl-[protein] + a di-trans,poly-cis-dolichyl phosphate + H(+) [RHEA:53396]
  a di-trans,poly-cis-dolichyl beta-D-mannosyl phosphate + L-seryl-[protein] = 3-O-(alpha-D-mannosyl)-L-seryl-[protein] + a di-trans,poly-cis-dolichyl phosphate + H(+) [RHEA:17377]
Member. Genes: Pomgnt1 (W5UD36), pomgnt1 (A0A2D0RZX5)
  3-O-(alpha-D-mannosyl)-L-threonyl-[protein] + UDP-N-acetyl-alpha-D-glucosamine = 3-O-(N-acetyl-beta-D-glucosaminyl-(1->2)-alpha-D-mannosyl)-L-threonyl-[protein] + UDP + H(+) [RHEA:54128]
Member. Genes: fut7 (A0A2D0T225)
  an N-acetyl-alpha-neuraminyl-(2->3)-beta-D-galactosyl-(1->4)-N-acetyl-beta-D-glucosaminyl derivative + GDP-beta-L-fucose = an alpha-Neu5Ac-(2->3)-beta-D-Gal-(1->4)-[alpha-L-Fuc-(1->3)]-beta-D-GlcNAc derivative + GDP + H(+) [RHEA:56076]
Member: 4-galactosyl-N-acetylglucosaminide 3-alpha-L-fucosyltransferase (EC 2.4.1.152). Genes: si:ch1073-440p11.2 (A0A2D0SE22)
  an N-acetyl-alpha-neuraminyl-(2->3)-beta-D-galactosyl-(1->4)-N-acetyl-beta-D-glucosaminyl derivative + GDP-beta-L-fucose = an alpha-Neu5Ac-(2->3)-beta-D-Gal-(1->4)-[alpha-L-Fuc-(1->3)]-beta-D-GlcNAc derivative + GDP + H(+) [RHEA:56076]
  a beta-D-galactosyl-(1->4)-N-acetyl-beta-D-glucosaminyl derivative + GDP-beta-L-fucose = a beta-D-galactosyl-(1->4)-[alpha-L-fucosyl-(1->3)]-N-acetyl-beta-D-glucosaminyl derivative + GDP + H(+) [RHEA:14257]
  a neolactoside nLc4Cer + GDP-beta-L-fucose = a neolactoside III(3)-alpha-Fuc-nLc4Cer + GDP + H(+) [RHEA:48376]
  an alpha-Neu5Ac-(2->3)-beta-D-Gal-(1->4)-beta-D-GlcNAc-(1->3)-beta-D-Gal-(1->4)-beta-D-GlcNAc derivative + GDP-beta-L-fucose = an alpha-Neu5Ac-(2->3)-beta-D-Gal-(1->4)-beta-D-GlcNAc-(1->3)-beta-D-Gal-(1->4)-[alpha-L-Fuc-(1->3)]-beta-D-GlcNAc derivative + GDP + H(+) [RHEA:68044]
  alpha-N-glycoloylneuraminosyl-(2->3)-beta-D-galactosyl-(1->4)-N-acetyl-beta-D-glucosaminyl-(1->3)-beta-D-galactosyl-(1->4)-N-acetyl-beta-D-glucosaminyl-(1->3)-beta-D-galactosyl-(1->4)-beta-D-glucosyl-(1<->1')-ceramide + GDP-beta-L-fucose = alpha-N-glycoloylneuraminosyl-(2->3)-beta-D-galactosyl-(1->4)-N-acetyl-beta-D-glucosaminyl-(1->3)-beta-D-galactosyl-(1->4)-[alpha-L-fucosyl-(1->3)]-N-acetyl-beta-D-glucosaminyl-(1->3)-beta-D-galactosyl-(1->4)-beta-D-glucosyl-(1<->1')-ceramide + GDP + H(+) [RHEA:48388]
  beta-D-Gal-(1->4)-beta-D-GlcNAc-(1->3)-beta-D-Gal-(1->4)-D-Glc + GDP-beta-L-fucose = beta-D-Gal-(1->4)-[alpha-L-Fuc-(1->3)]-beta-D-GlcNAc-(1->3)-beta-D-Gal-(1->4)-D-Glc + GDP + H(+) [RHEA:77187]
  an alpha-L-Fuc-(1->2)-beta-D-Gal-(1->4)-beta-D-GlcNAc derivative + GDP-beta-L-fucose = an alpha-L-Fuc-(1->2)-beta-D-Gal-(1->4)-[alpha-L-Fuc-(1->3)]-beta-D-GlcNAc derivative + GDP + H(+) [RHEA:77191]
  alpha-D-galactosyl-(1->3)-beta-D-galactosyl-(1->4)-N-acetyl-beta-D-glucosaminyl-(1->3)-beta-D-galactosyl-(1->4)-beta-D-glucosyl-(1<->1')-ceramide + GDP-beta-L-fucose = a neolactoside IV(3)-alpha-Gal,III(3)-alpha-Fuc-nLc4Cer + GDP + H(+) [RHEA:48380]
Member: 4-galactosyl-N-acetylglucosaminide 3-alpha-L-fucosyltransferase (EC 2.4.1.152). Genes: Fut9 (W5U8B3)
  an N-acetyl-alpha-neuraminyl-(2->3)-beta-D-galactosyl-(1->4)-N-acetyl-beta-D-glucosaminyl derivative + GDP-beta-L-fucose = an alpha-Neu5Ac-(2->3)-beta-D-Gal-(1->4)-[alpha-L-Fuc-(1->3)]-beta-D-GlcNAc derivative + GDP + H(+) [RHEA:56076]
  a beta-D-galactosyl-(1->4)-N-acetyl-beta-D-glucosaminyl derivative + GDP-beta-L-fucose = a beta-D-galactosyl-(1->4)-[alpha-L-fucosyl-(1->3)]-N-acetyl-beta-D-glucosaminyl derivative + GDP + H(+) [RHEA:14257]
  a neolactoside nLc4Cer + GDP-beta-L-fucose = a neolactoside III(3)-alpha-Fuc-nLc4Cer + GDP + H(+) [RHEA:48376]
  an alpha-Neu5Ac-(2->3)-beta-D-Gal-(1->4)-beta-D-GlcNAc-(1->3)-beta-D-Gal-(1->4)-beta-D-GlcNAc derivative + GDP-beta-L-fucose = an alpha-Neu5Ac-(2->3)-beta-D-Gal-(1->4)-beta-D-GlcNAc-(1->3)-beta-D-Gal-(1->4)-[alpha-L-Fuc-(1->3)]-beta-D-GlcNAc derivative + GDP + H(+) [RHEA:68044]
  beta-D-Gal-(1->4)-beta-D-GlcNAc-(1->3)-beta-D-Gal-(1->4)-D-Glc + GDP-beta-L-fucose = beta-D-Gal-(1->4)-[alpha-L-Fuc-(1->3)]-beta-D-GlcNAc-(1->3)-beta-D-Gal-(1->4)-D-Glc + GDP + H(+) [RHEA:77187]
  an alpha-L-Fuc-(1->2)-beta-D-Gal-(1->4)-beta-D-GlcNAc derivative + GDP-beta-L-fucose = an alpha-L-Fuc-(1->2)-beta-D-Gal-(1->4)-[alpha-L-Fuc-(1->3)]-beta-D-GlcNAc derivative + GDP + H(+) [RHEA:77191]
  alpha-D-galactosyl-(1->3)-beta-D-galactosyl-(1->4)-N-acetyl-beta-D-glucosaminyl-(1->3)-beta-D-galactosyl-(1->4)-beta-D-glucosyl-(1<->1')-ceramide + GDP-beta-L-fucose = a neolactoside IV(3)-alpha-Gal,III(3)-alpha-Fuc-nLc4Cer + GDP + H(+) [RHEA:48380]
  alpha-N-glycoloylneuraminosyl-(2->3)-beta-D-galactosyl-(1->4)-N-acetyl-beta-D-glucosaminyl-(1->3)-beta-D-galactosyl-(1->4)-N-acetyl-beta-D-glucosaminyl-(1->3)-beta-D-galactosyl-(1->4)-beta-D-glucosyl-(1<->1')-ceramide + GDP-beta-L-fucose = alpha-N-glycoloylneuraminosyl-(2->3)-beta-D-galactosyl-(1->4)-N-acetyl-beta-D-glucosaminyl-(1->3)-beta-D-galactosyl-(1->4)-[alpha-L-fucosyl-(1->3)]-N-acetyl-beta-D-glucosaminyl-(1->3)-beta-D-galactosyl-(1->4)-beta-D-glucosyl-(1<->1')-ceramide + GDP + H(+) [RHEA:48388]
Member: 4-galactosyl-N-acetylglucosaminide 3-alpha-L-fucosyltransferase (EC 2.4.1.152). Genes: LOC108256900 (A0A2D0PW44), LOC124625934 (A0A2D0SDB0)
  an N-acetyl-alpha-neuraminyl-(2->3)-beta-D-galactosyl-(1->4)-N-acetyl-beta-D-glucosaminyl derivative + GDP-beta-L-fucose = an alpha-Neu5Ac-(2->3)-beta-D-Gal-(1->4)-[alpha-L-Fuc-(1->3)]-beta-D-GlcNAc derivative + GDP + H(+) [RHEA:56076]
  a beta-D-galactosyl-(1->4)-N-acetyl-beta-D-glucosaminyl derivative + GDP-beta-L-fucose = a beta-D-galactosyl-(1->4)-[alpha-L-fucosyl-(1->3)]-N-acetyl-beta-D-glucosaminyl derivative + GDP + H(+) [RHEA:14257]
  a neolactoside nLc4Cer + GDP-beta-L-fucose = a neolactoside III(3)-alpha-Fuc-nLc4Cer + GDP + H(+) [RHEA:48376]
  an alpha-Neu5Ac-(2->3)-beta-D-Gal-(1->4)-beta-D-GlcNAc-(1->3)-beta-D-Gal-(1->4)-beta-D-GlcNAc derivative + GDP-beta-L-fucose = an alpha-Neu5Ac-(2->3)-beta-D-Gal-(1->4)-beta-D-GlcNAc-(1->3)-beta-D-Gal-(1->4)-[alpha-L-Fuc-(1->3)]-beta-D-GlcNAc derivative + GDP + H(+) [RHEA:68044]
  beta-D-Gal-(1->4)-beta-D-GlcNAc-(1->3)-beta-D-Gal-(1->4)-D-Glc + GDP-beta-L-fucose = beta-D-Gal-(1->4)-[alpha-L-Fuc-(1->3)]-beta-D-GlcNAc-(1->3)-beta-D-Gal-(1->4)-D-Glc + GDP + H(+) [RHEA:77187]
  an alpha-L-Fuc-(1->2)-beta-D-Gal-(1->4)-beta-D-GlcNAc derivative + GDP-beta-L-fucose = an alpha-L-Fuc-(1->2)-beta-D-Gal-(1->4)-[alpha-L-Fuc-(1->3)]-beta-D-GlcNAc derivative + GDP + H(+) [RHEA:77191]
  alpha-N-glycoloylneuraminosyl-(2->3)-beta-D-galactosyl-(1->4)-N-acetyl-beta-D-glucosaminyl-(1->3)-beta-D-galactosyl-(1->4)-N-acetyl-beta-D-glucosaminyl-(1->3)-beta-D-galactosyl-(1->4)-beta-D-glucosyl-(1<->1')-ceramide + GDP-beta-L-fucose = alpha-N-glycoloylneuraminosyl-(2->3)-beta-D-galactosyl-(1->4)-N-acetyl-beta-D-glucosaminyl-(1->3)-beta-D-galactosyl-(1->4)-[alpha-L-fucosyl-(1->3)]-N-acetyl-beta-D-glucosaminyl-(1->3)-beta-D-galactosyl-(1->4)-beta-D-glucosyl-(1<->1')-ceramide + GDP + H(+) [RHEA:48388]
  alpha-D-galactosyl-(1->3)-beta-D-galactosyl-(1->4)-N-acetyl-beta-D-glucosaminyl-(1->3)-beta-D-galactosyl-(1->4)-beta-D-glucosyl-(1<->1')-ceramide + GDP-beta-L-fucose = a neolactoside IV(3)-alpha-Gal,III(3)-alpha-Fuc-nLc4Cer + GDP + H(+) [RHEA:48380]
Member: 4-galactosyl-N-acetylglucosaminide 3-alpha-L-fucosyltransferase (EC 2.4.1.152). Genes: Fut9 (W5UG94)
  an N-acetyl-alpha-neuraminyl-(2->3)-beta-D-galactosyl-(1->4)-N-acetyl-beta-D-glucosaminyl derivative + GDP-beta-L-fucose = an alpha-Neu5Ac-(2->3)-beta-D-Gal-(1->4)-[alpha-L-Fuc-(1->3)]-beta-D-GlcNAc derivative + GDP + H(+) [RHEA:56076]
  a beta-D-galactosyl-(1->4)-N-acetyl-beta-D-glucosaminyl derivative + GDP-beta-L-fucose = a beta-D-galactosyl-(1->4)-[alpha-L-fucosyl-(1->3)]-N-acetyl-beta-D-glucosaminyl derivative + GDP + H(+) [RHEA:14257]
  an alpha-Neu5Ac-(2->3)-beta-D-Gal-(1->4)-beta-D-GlcNAc-(1->3)-beta-D-Gal-(1->4)-beta-D-GlcNAc derivative + GDP-beta-L-fucose = an alpha-Neu5Ac-(2->3)-beta-D-Gal-(1->4)-beta-D-GlcNAc-(1->3)-beta-D-Gal-(1->4)-[alpha-L-Fuc-(1->3)]-beta-D-GlcNAc derivative + GDP + H(+) [RHEA:68044]
  a neolactoside nLc4Cer + GDP-beta-L-fucose = a neolactoside III(3)-alpha-Fuc-nLc4Cer + GDP + H(+) [RHEA:48376]
  alpha-D-galactosyl-(1->3)-beta-D-galactosyl-(1->4)-N-acetyl-beta-D-glucosaminyl-(1->3)-beta-D-galactosyl-(1->4)-beta-D-glucosyl-(1<->1')-ceramide + GDP-beta-L-fucose = a neolactoside IV(3)-alpha-Gal,III(3)-alpha-Fuc-nLc4Cer + GDP + H(+) [RHEA:48380]
  beta-D-Gal-(1->4)-beta-D-GlcNAc-(1->3)-beta-D-Gal-(1->4)-D-Glc + GDP-beta-L-fucose = beta-D-Gal-(1->4)-[alpha-L-Fuc-(1->3)]-beta-D-GlcNAc-(1->3)-beta-D-Gal-(1->4)-D-Glc + GDP + H(+) [RHEA:77187]
  an alpha-L-Fuc-(1->2)-beta-D-Gal-(1->4)-beta-D-GlcNAc derivative + GDP-beta-L-fucose = an alpha-L-Fuc-(1->2)-beta-D-Gal-(1->4)-[alpha-L-Fuc-(1->3)]-beta-D-GlcNAc derivative + GDP + H(+) [RHEA:77191]
  alpha-N-glycoloylneuraminosyl-(2->3)-beta-D-galactosyl-(1->4)-N-acetyl-beta-D-glucosaminyl-(1->3)-beta-D-galactosyl-(1->4)-N-acetyl-beta-D-glucosaminyl-(1->3)-beta-D-galactosyl-(1->4)-beta-D-glucosyl-(1<->1')-ceramide + GDP-beta-L-fucose = alpha-N-glycoloylneuraminosyl-(2->3)-beta-D-galactosyl-(1->4)-N-acetyl-beta-D-glucosaminyl-(1->3)-beta-D-galactosyl-(1->4)-[alpha-L-fucosyl-(1->3)]-N-acetyl-beta-D-glucosaminyl-(1->3)-beta-D-galactosyl-(1->4)-beta-D-glucosyl-(1<->1')-ceramide + GDP + H(+) [RHEA:48388]
Member: 4-galactosyl-N-acetylglucosaminide 3-alpha-L-fucosyltransferase (EC 2.4.1.152). Genes: fut9a (A0A2D0RMJ3)
  an N-acetyl-alpha-neuraminyl-(2->3)-beta-D-galactosyl-(1->4)-N-acetyl-beta-D-glucosaminyl derivative + GDP-beta-L-fucose = an alpha-Neu5Ac-(2->3)-beta-D-Gal-(1->4)-[alpha-L-Fuc-(1->3)]-beta-D-GlcNAc derivative + GDP + H(+) [RHEA:56076]
  a beta-D-galactosyl-(1->4)-N-acetyl-beta-D-glucosaminyl derivative + GDP-beta-L-fucose = a beta-D-galactosyl-(1->4)-[alpha-L-fucosyl-(1->3)]-N-acetyl-beta-D-glucosaminyl derivative + GDP + H(+) [RHEA:14257]
  an alpha-Neu5Ac-(2->3)-beta-D-Gal-(1->4)-beta-D-GlcNAc-(1->3)-beta-D-Gal-(1->4)-beta-D-GlcNAc derivative + GDP-beta-L-fucose = an alpha-Neu5Ac-(2->3)-beta-D-Gal-(1->4)-beta-D-GlcNAc-(1->3)-beta-D-Gal-(1->4)-[alpha-L-Fuc-(1->3)]-beta-D-GlcNAc derivative + GDP + H(+) [RHEA:68044]
  a neolactoside nLc4Cer + GDP-beta-L-fucose = a neolactoside III(3)-alpha-Fuc-nLc4Cer + GDP + H(+) [RHEA:48376]
  alpha-N-glycoloylneuraminosyl-(2->3)-beta-D-galactosyl-(1->4)-N-acetyl-beta-D-glucosaminyl-(1->3)-beta-D-galactosyl-(1->4)-N-acetyl-beta-D-glucosaminyl-(1->3)-beta-D-galactosyl-(1->4)-beta-D-glucosyl-(1<->1')-ceramide + GDP-beta-L-fucose = alpha-N-glycoloylneuraminosyl-(2->3)-beta-D-galactosyl-(1->4)-N-acetyl-beta-D-glucosaminyl-(1->3)-beta-D-galactosyl-(1->4)-[alpha-L-fucosyl-(1->3)]-N-acetyl-beta-D-glucosaminyl-(1->3)-beta-D-galactosyl-(1->4)-beta-D-glucosyl-(1<->1')-ceramide + GDP + H(+) [RHEA:48388]
  alpha-D-galactosyl-(1->3)-beta-D-galactosyl-(1->4)-N-acetyl-beta-D-glucosaminyl-(1->3)-beta-D-galactosyl-(1->4)-beta-D-glucosyl-(1<->1')-ceramide + GDP-beta-L-fucose = a neolactoside IV(3)-alpha-Gal,III(3)-alpha-Fuc-nLc4Cer + GDP + H(+) [RHEA:48380]
  an alpha-L-Fuc-(1->2)-beta-D-Gal-(1->4)-beta-D-GlcNAc derivative + GDP-beta-L-fucose = an alpha-L-Fuc-(1->2)-beta-D-Gal-(1->4)-[alpha-L-Fuc-(1->3)]-beta-D-GlcNAc derivative + GDP + H(+) [RHEA:77191]
  beta-D-Gal-(1->4)-beta-D-GlcNAc-(1->3)-beta-D-Gal-(1->4)-D-Glc + GDP-beta-L-fucose = beta-D-Gal-(1->4)-[alpha-L-Fuc-(1->3)]-beta-D-GlcNAc-(1->3)-beta-D-Gal-(1->4)-D-Glc + GDP + H(+) [RHEA:77187]
Member: 4-galactosyl-N-acetylglucosaminide 3-alpha-L-fucosyltransferase (EC 2.4.1.152). Genes: LOC124625984 (A0A2D0QNL8)
  an N-acetyl-alpha-neuraminyl-(2->3)-beta-D-galactosyl-(1->4)-N-acetyl-beta-D-glucosaminyl derivative + GDP-beta-L-fucose = an alpha-Neu5Ac-(2->3)-beta-D-Gal-(1->4)-[alpha-L-Fuc-(1->3)]-beta-D-GlcNAc derivative + GDP + H(+) [RHEA:56076]
  a beta-D-galactosyl-(1->4)-N-acetyl-beta-D-glucosaminyl derivative + GDP-beta-L-fucose = a beta-D-galactosyl-(1->4)-[alpha-L-fucosyl-(1->3)]-N-acetyl-beta-D-glucosaminyl derivative + GDP + H(+) [RHEA:14257]
  an alpha-Neu5Ac-(2->3)-beta-D-Gal-(1->4)-beta-D-GlcNAc-(1->3)-beta-D-Gal-(1->4)-beta-D-GlcNAc derivative + GDP-beta-L-fucose = an alpha-Neu5Ac-(2->3)-beta-D-Gal-(1->4)-beta-D-GlcNAc-(1->3)-beta-D-Gal-(1->4)-[alpha-L-Fuc-(1->3)]-beta-D-GlcNAc derivative + GDP + H(+) [RHEA:68044]
  a neolactoside nLc4Cer + GDP-beta-L-fucose = a neolactoside III(3)-alpha-Fuc-nLc4Cer + GDP + H(+) [RHEA:48376]
  an alpha-L-Fuc-(1->2)-beta-D-Gal-(1->4)-beta-D-GlcNAc derivative + GDP-beta-L-fucose = an alpha-L-Fuc-(1->2)-beta-D-Gal-(1->4)-[alpha-L-Fuc-(1->3)]-beta-D-GlcNAc derivative + GDP + H(+) [RHEA:77191]
  alpha-D-galactosyl-(1->3)-beta-D-galactosyl-(1->4)-N-acetyl-beta-D-glucosaminyl-(1->3)-beta-D-galactosyl-(1->4)-beta-D-glucosyl-(1<->1')-ceramide + GDP-beta-L-fucose = a neolactoside IV(3)-alpha-Gal,III(3)-alpha-Fuc-nLc4Cer + GDP + H(+) [RHEA:48380]
  beta-D-Gal-(1->4)-beta-D-GlcNAc-(1->3)-beta-D-Gal-(1->4)-D-Glc + GDP-beta-L-fucose = beta-D-Gal-(1->4)-[alpha-L-Fuc-(1->3)]-beta-D-GlcNAc-(1->3)-beta-D-Gal-(1->4)-D-Glc + GDP + H(+) [RHEA:77187]
  alpha-N-glycoloylneuraminosyl-(2->3)-beta-D-galactosyl-(1->4)-N-acetyl-beta-D-glucosaminyl-(1->3)-beta-D-galactosyl-(1->4)-N-acetyl-beta-D-glucosaminyl-(1->3)-beta-D-galactosyl-(1->4)-beta-D-glucosyl-(1<->1')-ceramide + GDP-beta-L-fucose = alpha-N-glycoloylneuraminosyl-(2->3)-beta-D-galactosyl-(1->4)-N-acetyl-beta-D-glucosaminyl-(1->3)-beta-D-galactosyl-(1->4)-[alpha-L-fucosyl-(1->3)]-N-acetyl-beta-D-glucosaminyl-(1->3)-beta-D-galactosyl-(1->4)-beta-D-glucosyl-(1<->1')-ceramide + GDP + H(+) [RHEA:48388]
Member: 4-galactosyl-N-acetylglucosaminide 3-alpha-L-fucosyltransferase (EC 2.4.1.152). Genes: LOC108263097 (A0A2D0QKQ0)
  an N-acetyl-alpha-neuraminyl-(2->3)-beta-D-galactosyl-(1->4)-N-acetyl-beta-D-glucosaminyl derivative + GDP-beta-L-fucose = an alpha-Neu5Ac-(2->3)-beta-D-Gal-(1->4)-[alpha-L-Fuc-(1->3)]-beta-D-GlcNAc derivative + GDP + H(+) [RHEA:56076]
  a beta-D-galactosyl-(1->4)-N-acetyl-beta-D-glucosaminyl derivative + GDP-beta-L-fucose = a beta-D-galactosyl-(1->4)-[alpha-L-fucosyl-(1->3)]-N-acetyl-beta-D-glucosaminyl derivative + GDP + H(+) [RHEA:14257]
  an alpha-Neu5Ac-(2->3)-beta-D-Gal-(1->4)-beta-D-GlcNAc-(1->3)-beta-D-Gal-(1->4)-beta-D-GlcNAc derivative + GDP-beta-L-fucose = an alpha-Neu5Ac-(2->3)-beta-D-Gal-(1->4)-beta-D-GlcNAc-(1->3)-beta-D-Gal-(1->4)-[alpha-L-Fuc-(1->3)]-beta-D-GlcNAc derivative + GDP + H(+) [RHEA:68044]
  a neolactoside nLc4Cer + GDP-beta-L-fucose = a neolactoside III(3)-alpha-Fuc-nLc4Cer + GDP + H(+) [RHEA:48376]
  an alpha-L-Fuc-(1->2)-beta-D-Gal-(1->4)-beta-D-GlcNAc derivative + GDP-beta-L-fucose = an alpha-L-Fuc-(1->2)-beta-D-Gal-(1->4)-[alpha-L-Fuc-(1->3)]-beta-D-GlcNAc derivative + GDP + H(+) [RHEA:77191]
  beta-D-Gal-(1->4)-beta-D-GlcNAc-(1->3)-beta-D-Gal-(1->4)-D-Glc + GDP-beta-L-fucose = beta-D-Gal-(1->4)-[alpha-L-Fuc-(1->3)]-beta-D-GlcNAc-(1->3)-beta-D-Gal-(1->4)-D-Glc + GDP + H(+) [RHEA:77187]
  alpha-D-galactosyl-(1->3)-beta-D-galactosyl-(1->4)-N-acetyl-beta-D-glucosaminyl-(1->3)-beta-D-galactosyl-(1->4)-beta-D-glucosyl-(1<->1')-ceramide + GDP-beta-L-fucose = a neolactoside IV(3)-alpha-Gal,III(3)-alpha-Fuc-nLc4Cer + GDP + H(+) [RHEA:48380]
  alpha-N-glycoloylneuraminosyl-(2->3)-beta-D-galactosyl-(1->4)-N-acetyl-beta-D-glucosaminyl-(1->3)-beta-D-galactosyl-(1->4)-N-acetyl-beta-D-glucosaminyl-(1->3)-beta-D-galactosyl-(1->4)-beta-D-glucosyl-(1<->1')-ceramide + GDP-beta-L-fucose = alpha-N-glycoloylneuraminosyl-(2->3)-beta-D-galactosyl-(1->4)-N-acetyl-beta-D-glucosaminyl-(1->3)-beta-D-galactosyl-(1->4)-[alpha-L-fucosyl-(1->3)]-N-acetyl-beta-D-glucosaminyl-(1->3)-beta-D-galactosyl-(1->4)-beta-D-glucosyl-(1<->1')-ceramide + GDP + H(+) [RHEA:48388]
Member: 4-galactosyl-N-acetylglucosaminide 3-alpha-L-fucosyltransferase (EC 2.4.1.152). Genes: LOC108280630 (A0A2D0T9J1)
  an N-acetyl-alpha-neuraminyl-(2->3)-beta-D-galactosyl-(1->4)-N-acetyl-beta-D-glucosaminyl derivative + GDP-beta-L-fucose = an alpha-Neu5Ac-(2->3)-beta-D-Gal-(1->4)-[alpha-L-Fuc-(1->3)]-beta-D-GlcNAc derivative + GDP + H(+) [RHEA:56076]
  a beta-D-galactosyl-(1->4)-N-acetyl-beta-D-glucosaminyl derivative + GDP-beta-L-fucose = a beta-D-galactosyl-(1->4)-[alpha-L-fucosyl-(1->3)]-N-acetyl-beta-D-glucosaminyl derivative + GDP + H(+) [RHEA:14257]
  an alpha-Neu5Ac-(2->3)-beta-D-Gal-(1->4)-beta-D-GlcNAc-(1->3)-beta-D-Gal-(1->4)-beta-D-GlcNAc derivative + GDP-beta-L-fucose = an alpha-Neu5Ac-(2->3)-beta-D-Gal-(1->4)-beta-D-GlcNAc-(1->3)-beta-D-Gal-(1->4)-[alpha-L-Fuc-(1->3)]-beta-D-GlcNAc derivative + GDP + H(+) [RHEA:68044]
  an alpha-Neu5Ac-(2->3)-beta-D-Gal-(1->4)-beta-D-GlcNAc6S derivative + GDP-beta-L-fucose = an alpha-Neu5Ac-(2->3)-beta-D-Gal-(1->4)-[alpha-L-Fuc-(1->3)]-beta-D-GlcNAc6S derivative + GDP + H(+) [RHEA:62004]
Member. Genes: UGGT1 (W5URS9), uggt2 (A0A2D0R2C0), uggt1 (A0A2D0RBL5)
  N(4)-(alpha-D-Man-(1->2)-alpha-D-Man-(1->2)-alpha-D-Man-(1->3)-[alpha-D-Man-(1->2)-alpha-D-Man-(1->3)-[alpha-D-Man-(1->2)-alpha-D-Man-(1->6)]-alpha-D-Man-(1->6)]-beta-D-Man-(1->4)-beta-D-GlcNAc-(1->4)-beta-D-GlcNAc)-L-asparaginyl-[protein] (N-glucan mannose isomer 9A1,2,3B1,2,3) + UDP-alpha-D-glucose = N(4)-(alpha-D-Glc-(1->3)-alpha-D-Man-(1->2)-alpha-D-Man-(1->2)-alpha-D-Man-(1->3)-[alpha-D-Man-(1->2)-alpha-D-Man-(1->3)-[alpha-D-Man-(1->2)-alpha-D-Man-(1->6)]-alpha-D-Man-(1->6)]-beta-D-Man-(1->4)-beta-D-GlcNAc-(1->4)-beta-D-GlcNAc)-L-asparaginyl-[protein] + UDP + H(+) [RHEA:61304]
Member: peptide-O-fucosyltransferase (EC 2.4.1.221). Genes: Pofut1 (W5U8A2), fut11 (W5UAS1)
  L-seryl-[protein] + GDP-beta-L-fucose = 3-O-(alpha-L-fucosyl)-L-seryl-[protein] + GDP + H(+) [RHEA:63644]
  L-threonyl-[protein] + GDP-beta-L-fucose = 3-O-(alpha-L-fucosyl)-L-threonyl-[protein] + GDP + H(+) [RHEA:70491]
Member: peptide-O-fucosyltransferase (EC 2.4.1.221). Genes: fut10 (A0A2D0SR48)
  L-threonyl-[protein] + GDP-beta-L-fucose = 3-O-(alpha-L-fucosyl)-L-threonyl-[protein] + GDP + H(+) [RHEA:70491]
  L-seryl-[protein] + GDP-beta-L-fucose = 3-O-(alpha-L-fucosyl)-L-seryl-[protein] + GDP + H(+) [RHEA:63644]
Member: polyprenal reductase (EC 1.3.1.94); 3-oxo-5alpha-steroid 4-dehydrogenase (NADP(+)) (EC 1.3.1.22). Genes: srd5a3 (A0A2D0Q148)
  a di-trans,poly-cis-dolichal + NADP(+) = a di-trans,poly-cis-polyprenal + NADPH + H(+) [RHEA:80727]
  a 3-oxo-5alpha-steroid + NADP(+) = a 3-oxo-Delta(4)-steroid + NADPH + H(+) [RHEA:54384]
  17beta-hydroxy-5alpha-androstan-3-one + NADP(+) = testosterone + NADPH + H(+) [RHEA:50820]
  androst-4-ene-3,17-dione + NADPH + H(+) = 5alpha-androstan-3,17-dione + NADP(+) [RHEA:50816]
Other members. Genes: OSTC (E3TED8), DAD1 (E3TFC5), Q1WA76, Q1WCF1, Q207J9, Q20AL7, Q2HYN4, ALG8 (W5UBQ7), magt1 (W5UC47), TMTC3 (W5UCV6), DPM2 (W5UCZ7), GALNT13 (W5UDM7), GALNT12 (W5UF07), GALNT1 (W5UH61), Tmtc2 (W5UJP6), ddost (W5ULQ3), ostc (A0A2D0PFQ3), dad1 (A0A2D0PG77), b4galt7 (A0A2D0PHD3), rpn2 (A0A2D0PI01), rpn1 (A0A2D0PM51), galnt9 (A0A2D0PPB4), galnt12 (A0A2D0PTY2), poc1bl (A0A2D0PVC7), b4galt6 (A0A2D0Q095), mgat2 (A0A2D0Q170), alg9 (A0A2D0QC79), dpm2 (A0A2D0QFW2), galnt2 (A0A2D0QMA9), b3gat2 (A0A2D0QP82), tmtc2b (A0A2D0QU85), galnt13 (A0A2D0R1W7), tmtc4 (A0A2D0R587), LOC108266671 (A0A2D0R7J9), ogt.1 (A0A2D0RFB3), galnt18a (A0A2D0RFU4), fut11 (A0A2D0RGQ9), LOC108268952 (A0A2D0RH19), tmtc3 (A0A2D0RKK8), fut9a (A0A2D0RMI7), galnt18b (A0A2D0RUI5), mgat1b (A0A2D0S2F0), dpm3 (A0A2D0S5W4), dpm1 (A0A2D0SIR8), pofut1 (A0A2D0SMY8), b4galt1l (A0A2D0ST93), galnt17 (A0A2D0STK8), alg8 (A0A2D0SYJ7), tmtc2a (A0A2D0T5S8), tmtc1 (A0A2D0T657), galnt1 (A0A9F7QZU2)
